AGORA2 Moraxella catarrhalis BC1: ROS detoxification
Organism: Moraxella catarrhalis BC1
3 reactions and 5 genes.
Reactions are grouped by the subsystem they have in other AGORA2 strains.

1. Superoxide Dismutase, EC 1.15.1.1
   2 proton + 2 superoxide => Hydrogen peroxide + O2  (cytoplasm)
   Genes: E9Q_RS06155

2. hydrogen peroxide reductase (thioredoxin), EC 1.11.1.7
   Hydrogen peroxide + Reduced thioredoxin => 2 Water + Oxidized thioredoxin  (cytoplasm)
   Genes: WP_003666147.1 or E9Q_RS01420

3. Hydrogen-Peroxide:Hydrogen-Peroxide Oxidoreductase Ec:1.11.1.6
   2 Hydrogen peroxide => 2 Water + O2  (cytoplasm)
   Genes: WP_003667201.1 or E9Q_RS02195 or WP_003667201.1 or E9Q_RS02195